Organism: Tsuneonella mangrovi C9-11, genome GCF_002269345.1 (Alphaproteobacteria); 6 of 9 orthologous groups of one pathway present.

- FolE, GTP cyclohydrolase I (COG0302; EC 3.5.4.16): CJO11_RS02010 (WP_095011211.1, 201 aa)
- FolB, Dihydroneopterin aldolase (COG1539; EC 4.1.2.25): CJO11_RS03600 (WP_095011490.1, 123 aa)
- FolK, 7,8-dihydro-6-hydroxymethylpterin-pyrophosphokinase (COG0801; EC 2.7.6.3): CJO11_RS07075 (WP_095013269.1, 165 aa)
- FolP, Dihydropteroate synthase (COG0294; EC 2.5.1.15): CJO11_RS03755 (WP_095011514.1, 370 aa)
- FolC, Folylpolyglutamate synthase/Dihydrofolate synthase (COG0285; EC 6.3.2.12;EC 6.3.2.17): CJO11_RS02775 (WP_095011344.1, 429 aa)
- FolA, Dihydrofolate reductase (COG0262; EC 1.5.1.3): CJO11_RS04320 (WP_095011611.1, 224 aa), CJO11_RS09130 (WP_169829166.1, 221 aa)
Not found in this genome: FolE2 (COG1469), NIF3 (COG0327), PhoA (COG1785)

Pathway or system: Folate biosynthesis.
